Lipoprotein biosynthesis (N-acyl transfer) in Richelia intracellularis HH01

Class: Protein modification. Proteins placed by automatic annotation (unreviewed entries).

Member: apolipoprotein N-acyltransferase (EC 2.3.1.269). Genes: lnt (RINTHH_10470, M1WZ27)
  N-terminal S-1,2-diacyl-sn-glyceryl-L-cysteinyl-[lipoprotein] + a glycerophospholipid = N-acyl-S-1,2-diacyl-sn-glyceryl-L-cysteinyl-[lipoprotein] + a 2-acyl-sn-glycero-3-phospholipid + H(+) [RHEA:48228]
